Organism: Chenopodium quinoa
Source: MapMan bin assignment (MapMan store resource 546)

Genes assigned to this bin (3):
- aur62001590-ra
- aur62020190-ra
- aur62027573-ra

MapMan bin: Phytohormone action > abscisic acid > biosynthesis > abscisic aldehyde oxidase
Identifier: 11.1.1.7
Parent bin: Phytohormone action > abscisic acid > biosynthesis
